Pathway: Riboflavin metabolism - Acinetobacter faecalis ANC 7201
KEGG pathway afal00740
Organism: Acinetobacter faecalis ANC 7201
Projected from a reference pathway through KEGG orthologs, so not all of it need apply to this organism.
Only part of this genome's gene assignments is listed here.
Class: Metabolism > Metabolism of cofactors and vitamins

Reactions:
GTP => 2,5-Diamino-6-(5-phospho-D-ribosylamino)pyrimidin-4(3H)-one. GTP + 4 H2O <=> Formate + 2,5-Diamino-6-(5-phospho-D-ribosylamino)pyrimidin-4(3H)-one + 2 Orthophosphate (R00425, EC 3.5.4.25). Catalysed by 3,4-dihydroxy 2-butanone 4-phosphate synthase / GTP cyclohydrolase II: ribBA (P3S51_00480).
D-Ribulose 5-phosphate => L-3,4-Dihydroxybutan-2-one 4-phosphate. D-Ribulose 5-phosphate <=> L-3,4-Dihydroxybutan-2-one 4-phosphate + Formate (R07281, EC 4.1.99.12). Catalysed by 3,4-dihydroxy 2-butanone 4-phosphate synthase / GTP cyclohydrolase II: ribBA.
